Carbohydrate-active enzymes of one genome, by CAZy family (locus or protein name [GenBank protein]).
Glycoside Hydrolases (GH) in 70 proteins; GlycosylTransferases (GT) in 90 proteins; Carbohydrate Esterases (CE) in 7 proteins; Carbohydrate-Binding Modules (CBM) in 17 proteins

GH1
  C2L64_25605 [AUT71632.1]
GH2
  C2L64_52680 (LacZ) [AUT76843.1]
GH2+CBM32+CBM32+CBM32
  C2L64_43110 [AUT74975.1]
GH3
  C2L64_04685 [AUT67712.1]
GH8
  C2L64_26705 [AUT71832.1]
GH13
  C2L64_31785 (TreS) [AUT72698.1]
  C2L64_47160 [AUT75863.1]
  C2L64_31810 (TreY) [AUT72701.1]
  C2L64_35700 (fragment) [AUT73687.1]
GH15
  C2L64_11830 [AUT68931.1]
GH19
  C2L64_42450 [AUT74862.1]
  C2L64_39770 [AUT74393.1]
GH23
  C2L64_17235 [AUT70349.1]
  C2L64_32000 [AUT72738.1]
  C2L64_03415 [AUT67493.1]
  C2L64_18420 [AUT70391.1]
  C2L64_42695 [AUT74906.1]
  C2L64_51980 [AUT76641.1]
  C2L64_19275 [AUT70538.1]
  C2L64_20345 [AUT72977.1]
  C2L64_37770 [AUT74049.1]
  C2L64_12730 [AUT69089.1]
GH23+CBM50+CBM50
  C2L64_04825 [AUT70126.1]
GH27+CBM35
  C2L64_46520 [AUT76140.1]
  C2L64_51555 (fragment) [AUT76582.1]
GH28
  C2L64_08970 [AUT68439.1]
  C2L64_25485 [AUT71610.1]
GH31
  C2L64_26455 [AUT71785.1]
GH35
  C2L64_39450 [AUT75323.1]
  C2L64_37155 [AUT73941.1]
GH36
  C2L64_37160 [AUT73942.1]
GH37
  C2L64_33330 (TreA) [AUT75195.1]
GH42
  C2L64_20950 [AUT70825.1]
  C2L64_39445 [AUT74333.1]
  C2L64_14310 [AUT70307.1]
GH73
  C2L64_17505 (FlgJ) [AUT69884.1]
  C2L64_09540 [AUT68540.1]
GH77
  C2L64_31805 (MalQ) [AUT73217.1]
GH102
  C2L64_16055 [AUT69634.1]
  C2L64_38945 [AUT74254.1]
GH103
  C2L64_04190 (MltB) [AUT67628.1]
GH104
  C2L64_36325 [AUT73789.1]
GH133
  C2L64_14385 [AUT69340.1]
GH166
  C2L64_10895 [AUT68771.1]
GH166+CE21
  C2L64_24745 [AUT71477.1]
GH176
  C2L64_23895 [AUT71327.1]
GHnc
  C2L64_14885 [AUT69427.1]
  C2L64_42770 [AUT74917.1]
  C2L64_52435 [AUT76709.1]
  C2L64_52840 [AUT76869.1]
  C2L64_28785 [AUT72187.1]
  C2L64_44355 [AUT75427.1]
  C2L64_18135 [AUT69997.1]
  C2L64_39700 [AUT74380.1]
  C2L64_14380 [AUT69339.1]
  C2L64_36810 [AUT73877.1]
  C2L64_44365 [AUT75429.1]
  C2L64_26475 [AUT71788.1]
  C2L64_08625 [AUT68386.1]
GHnc+CE21
  C2L64_10930 [AUT68777.1]
GHnc+GH13
  C2L64_31780 [AUT73215.1]
GT1
  C2L64_26790 (fragment) [AUT71847.1]
  C2L64_26785 (fragment) [AUT71846.1]
GT2
  C2L64_17335 [AUT69850.1]
  C2L64_13905 [AUT69260.1]
  C2L64_46140 [AUT75717.1]
  C2L64_07210 [AUT68144.1]
  C2L64_09280 [AUT68492.1]
  C2L64_07485 (PgaC) [AUT68189.1]
  C2L64_18550 [AUT70414.1]
  C2L64_18415 [AUT70390.1]
  C2L64_08520 [AUT68366.1]
  C2L64_13580 [AUT69207.1]
  C2L64_13855 [AUT69252.1]
  C2L64_26715 [AUT71834.1]
  C2L64_11750 [AUT68918.1]
  C2L64_25535 [AUT71619.1]
  C2L64_03880 [AUT67573.1]
  C2L64_13890 [AUT69257.1]
GT2+GTnc
  C2L64_13970 [AUT69270.1]
GT4
  C2L64_47005 [AUT75844.1]
  C2L64_04075 [AUT67609.1]
  C2L64_14690 [AUT69391.1]
  C2L64_13645 [AUT69218.1]
  C2L64_14800 [AUT69412.1]
  C2L64_04785 [AUT67727.1]
  C2L64_17670 [AUT69914.1]
  C2L64_14695 [AUT69392.1]
  C2L64_11740 [AUT68916.1]
  C2L64_40005 [AUT74436.1]
  C2L64_14845 [AUT69419.1]
  C2L64_36205 [AUT73768.1]
  C2L64_14790 [AUT70314.1]
  C2L64_08580 [AUT70195.1]
  C2L64_26795 [AUT71848.1]
  C2L64_14840 [AUT69418.1]
  C2L64_14820 [AUT69415.1]
  C2L64_08505 [AUT68363.1]
  C2L64_24720 [AUT71472.1]
  C2L64_14685 [AUT69390.1]
  C2L64_31465 [AUT72640.1]
  C2L64_28255 (fragment) [AUT72098.1]
  C2L64_10905 [AUT68773.1]
  C2L64_13585 [AUT69208.1]
  C2L64_13640 [AUT69217.1]
  C2L64_11560 [AUT68886.1]
  C2L64_36195 [AUT73766.1]
  C2L64_08500 [AUT68362.1]
GT4+GT4
  C2L64_08460 [AUT68355.1]
GT5
  C2L64_10620 [AUT68724.1]
  C2L64_25045 [AUT71531.1]
GT9
  C2L64_02515 (WaaF) [AUT67343.1]
  C2L64_22475 [AUT71095.1]
  C2L64_03650 (WaaC) [AUT67535.1]
  C2L64_12710 (WaaC) [AUT69085.1]
GT19
  C2L64_06655 [AUT68048.1]
GT20
  C2L64_08590 (OtsA) [AUT68379.1]
  C2L64_49785 (OtsA) [AUT76350.1]
  C2L64_12915 (OtsA) [AUT69115.1]
  C2L64_04775 (OtsA) [AUT67725.1]
GT21
  C2L64_20575 [AUT70769.1]
  C2L64_46460 [AUT75766.1]
  C2L64_07560 [AUT68204.1]
GT28
  C2L64_15910 (MurG) [AUT69612.1]
GT30
  C2L64_12700 [AUT69083.1]
GT35
  C2L64_22915 [AUT71169.1]
  C2L64_30245 [AUT72439.1]
GT41
  C2L64_17735 [AUT69926.1]
  C2L64_17760 [AUT69930.1]
  C2L64_17755 [AUT69929.1]
  C2L64_12325 [AUT69018.1]
  C2L64_10770 [AUT68750.1]
  C2L64_17740 [AUT69927.1]
GT51
  C2L64_31355 [AUT72622.1]
  C2L64_09180 (PbpC) [AUT68476.1]
  C2L64_20635 [AUT72982.1]
  C2L64_16655 [AUT69739.1]
  C2L64_15635 (MtgA) [AUT70330.1]
  C2L64_06985 [AUT68104.1]
GT83
  C2L64_09265 [AUT68489.1]
GT84+GH189+GH94
  C2L64_34565 [AUT73491.1]
GT104
  C2L64_04705 [AUT67716.1]
GT112
  C2L64_38730 [AUT74216.1]
GT119
  C2L64_15915 (FtsW) [AUT69613.1]
  C2L64_00225 [AUT66937.1]
GT121
  C2L64_11735 [AUT68915.1]
GTnc
  C2L64_31475 [AUT72642.1]
  C2L64_36660 [AUT75265.1]
  C2L64_14785 [AUT69410.1]
  C2L64_08515 [AUT68365.1]
CE4
  C2L64_28235 [AUT72094.1]
  C2L64_06815 [AUT68074.1]
CE4+GH153
  C2L64_07480 (PgaB) [AUT68188.1]
CE9
  C2L64_01645 (NagA) [AUT67191.1]
CE11
  C2L64_15870 [AUT69605.1]
CBM32+CBM32+GH64
  C2L64_47780 [AUT76169.1]
CBM48+GH13
  C2L64_31795 (GlgX) [AUT72700.1]
  C2L64_31790 [AUT72699.1]
  C2L64_25040 (GlgX) [AUT71530.1]
  C2L64_31800 (TreZ) [AUT73216.1]
CBM50
  C2L64_25175 [AUT71557.1]
  C2L64_09070 [AUT68458.1]
  C2L64_44190 [AUT75160.1]
  C2L64_32705 [AUT72857.1]
  C2L64_28160 [AUT72080.1]
  C2L64_26745 [AUT71838.1]
  C2L64_32170 [AUT73223.1]
  C2L64_04980 [AUT67758.1]

The entry described above is Paraburkholderia hospita DSM 17164.